A KEGG organism pathway
Organism: Mesorhizobium mediterraneum (Prokaryotes > Bacteria > Alphaproteobacteria > Mesorhizobium)
Derived from the reference map by orthology, which does not show that the pathway is active here.

Reactions
* L-Lysine => N6-Hydroxy-L-lysine. L-Lysine + Oxygen + NADPH + H+ <=> N6-Hydroxy-L-lysine + NADP+ + H2O (R00448, EC 1.14.13.59). Catalysed by lysine N6-hydroxylase: LRP31_09865.
* L-Ornithine <=> D-Ornithine (R00672, EC 5.1.1.12). Catalysed by ornithine racemase: LRP31_32120.

Name of this pathway: Biosynthesis of various other secondary metabolites - Mesorhizobium mediterraneum
KEGG pathway mmei00997
Class: Metabolism > Biosynthesis of other secondary metabolites
